Circadian rhythm - fly - Cricetulus griseus (Chinese hamster)
KEGG pathway cge04711
Organism: Cricetulus griseus (Chinese hamster) (Eukaryotes > Animals > Mammals > Rodents)
Genes are placed on KEGG's reference pathway by orthology. The organism may not use every step.
Class: Organismal Systems > Environmental adaptation

Circadian rhythm is an internal biological clock, which enables to sustain an approximately 24-hour rhythm in the absence of environmental cues. In the fruit fly Drosophila melanogaster, seven genes that contribute to the central clock function are known: period (per), timeless (tim), Clock (Clk), cycle (cyc), vrille (vri), double-time (dbt), and shaggy (sgg). The core of the circadian clock consists of molecular feedback loops where per and tim gene products (PER and TIM proteins) eventually turn off their own transcription. The CLK/CYC heterodimer activates transcription of per and tim genes, while the PER and TIM repressor proteins accumulate in the cytoplasm. After nuclear entry of PER and TIM, transcription is inhibited by direct binding of the PER/TIM heterodimer to the CLK/CYC heterodimer. This shutoff lasts until the PER and TIM proteins are degraded allowing a new round of transcription to occur.

[Interactions and regulation (reference wiring, genes placed by orthology)]
- 100766643 [CSNK1E] phosphorylates Per2.
- Per2 activates the complex of 100766643 [CSNK1E] + Per2.
- The complex of 100766643 [CSNK1E] + Per2 changes state to the complex of 100766643 [CSNK1E] + Per2.
- The complex of 100766643 [CSNK1E] + Per2 changes state to the complex of 100766643 [CSNK1E] + Per2.
- The complex of 100766643 [CSNK1E] + Per2 inhibits the complex of Bmal1 + Clock.
- The complex of Bmal1 + Clock induces expression of Per2 and Hlf.
- Hlf induces expression of Clock and Bmal1.
- The complex of Lsm12 + Atxn2l/Atxn2 indirectly activates Per2.

[Genes]
- Clock (100770092): circadian locomoter output cycles protein kaput isoform X1 [K02223; EC 2.3.1.48]
- Bmal1 (100755141): aryl hydrocarbon receptor nuclear translocator-like protein 1 isoform X9 [K02296]
- Per2 (100772001): period circadian protein homolog 2 isoform X1 [K02633]
- Gsk3b (100760865): glycogen synthase kinase-3 beta isoform X7 [K03083; EC 2.7.11.26]
- 100766643: casein kinase I isoform X4 [K08960; EC 2.7.11.1]
- Hlf (100759113): hepatic leukemia factor [K09057]
- Atxn2l (100765372): LOW QUALITY PROTEIN: ataxin-2-like protein isoform X13 [K23625]
- Atxn2 (100772811): ataxin-2 isoform X3 [K23625]
- Lsm12 (100761943): protein LSM12 homolog isoform X2 [K23643]
